Organism: Pseudomonas sihuiensis. Proteins placed by automatic annotation (unreviewed entries).

Sub-pathway: CDP-diacylglycerol from sn-glycerol 3-phosphate
Step 1 of 3: glycerol-3-phosphate 1-O-acyltransferase (EC 2.3.1.15). Genes: plsB (SAMN05216363_2250, A0A1H2LV98)
  sn-glycerol 3-phosphate + an acyl-CoA = a 1-acyl-sn-glycero-3-phosphate + CoA [RHEA:15325]
Step 2 of 3: 1-acylglycerol-3-phosphate O-acyltransferase (EC 2.3.1.51). Genes: SAMN05216363_0961 (A0A1H2LAF1)
  a 1-acyl-sn-glycero-3-phosphate + an acyl-CoA = a 1,2-diacyl-sn-glycero-3-phosphate + CoA [RHEA:19709]
Step 3 of 3: phosphatidate cytidylyltransferase (EC 2.7.7.41). Genes: SAMN05216363_2215 (A0A1H2LVS6)
  a 1,2-diacyl-sn-glycero-3-phosphate + CTP + H(+) = a CDP-1,2-diacyl-sn-glycerol + diphosphate [RHEA:16229]

Pathway: CDP-diacylglycerol biosynthesis (phospholipid metabolism) in Pseudomonas sihuiensis.
